EMBL GEMs Chitinimonas taiwanensis DSM 18899: Anaplerotic Reactions
Organism: Chitinimonas taiwanensis DSM 18899
7 reactions and 7 genes.
The model file names no subsystems; reactions are grouped by the subsystem or pathway that their identifiers have in BiGG, VMH, KEGG or MetaCyc, so a group may be only a fragment of its pathway.

- Isocitrate => Glyoxylate + Succinate in the cytosol. Isocitrate lyase (EC 4.1.3.1), encoded by WP_072428636.1.
- Acetyl-CoA + Glyoxylate + H2O => Coenzyme A + H+ + L-Malate in the cytosol. Malate synthase (EC 2.3.3.9), encoded by WP_072428500.1.
- L-Malate + Nicotinamide adenine dinucleotide phosphate => CO2 + Nicotinamide adenine dinucleotide phosphate - reduced + Pyruvate in the cytosol. Malic enzyme (NADP) (EC 1.1.1.40), encoded by WP_072427433.1.
- H2O + Diphosphate => H+ + 2 Phosphate in the cytosol. Inorganic diphosphatase (EC 3.6.1.1), encoded by WP_072427253.1 or WP_072428655.1.
- H2O + Inorganic triphosphate => H+ + Phosphate + Diphosphate in the cytosol. Inorganic triphosphatase (EC 3.6.1.25), encoded by WP_072427253.1.
- CO2 + H2O + Phosphoenolpyruvate => H+ + Oxaloacetate + Phosphate in the cytosol. Phosphoenolpyruvate carboxylase (EC 4.1.1.31), encoded by WP_072428682.1.
- ATP + Oxaloacetate => ADP + CO2 + Phosphoenolpyruvate in the cytosol. Phosphoenolpyruvate carboxykinase (EC 4.1.1.49), encoded by WP_072427859.1.